Gut microbiome atlas model msp_1848: Valine, leucine and isoleucine biosynthesis
Organism: unclassified Desulfovibrio (metagenomic species pangenome msp_1848)
8 reactions.
The model file names no subsystems; reactions are grouped by the subsystem or pathway that their identifiers have in BiGG, VMH, KEGG or MetaCyc, so a group may be only a fragment of its pathway.

1. 3-Carboxy-3-hydroxy-4-methylpentanoate 3-methyl-2-oxobutanoate-lyase, EC 2.3.3.13, 4.1.3.12
   H2O + Acetyl-CoA + 3-Methyl-2-oxobutanoate => CoA + H+ + 2-Isopropylmalate  (cytosol)

2. 2-Isopropylmalate hydro-lyase, EC 4.2.1.33
   2-Isopropylmalate <=> H2O + 2-Isopropylmaleate  (cytosol)

3. 3-Isopropylmalate hydro-lyase, EC 4.2.1.33
   3-Isopropylmalate <=> H2O + 2-Isopropylmaleate  (cytosol)

4. (R)-2,3-Dihydroxy-3-methylpentanoate hydro-lyase, EC 4.2.1.9
   2,3-Dihydroxy-3-methylvalerate => H2O + 3MOP  (cytosol)

5. rxn05109, EC 2.3.3.-, 2.3.1.182
   H2O + Pyruvate + Acetyl-CoA => CoA + H+ + D-Citramalate  (cytosol)

6. (R)-2-Methylmalate hydro-lyase, EC 4.2.1.35
   D-Citramalate <=> H2O + Citraconate  (cytosol)

7. rxn02751
   H2O + Citraconate <=> D-erythro-3-Methylmalate  (cytosol)

8. 2-aceto-2-hydroxybutanoate synthase, EC 4.1.3.18
   Pyruvate + H+ + 2-Oxobutyrate => CO2 + 2-Aceto-2-hydroxybutanoate  (cytosol)